Terpenoid backbone biosynthesis in Octadecabacter antarcticus 307
Subsystem of Path2Models BMID000000142220, a genome-scale metabolic model of Octadecabacter antarcticus 307. It holds 16 reactions and 15 genes.
The model assigns no subsystems; reactions are grouped by the KEGG pathway of their KEGG reaction, so a group may be only a fragment of its pathway. Arrows are two-way because the pipeline did not curate directions.

reaction | equation | compartment | EC | gene rule | PMID
MNXR341_i: Acetyl-CoA:acetyl-CoA C-acetyltransferase | CoA + acetoacetyl-CoA(4-) <-> 2 acetyl-CoA(4-) | intracellular | 2.3.1.16, 2.3.1.9 | OAN307_c01600 or OAN307_c07960 or OAN307_c33950 or OAN307_c36920 or OAN307_c47790 | -
MNXR1819_i: 1-Deoxy-D-xylulose-5-phosphate pyruvate-lyase (carboxylating) | H(+) + pyruvate + D-glyceraldehyde 3-phosphate <-> CO(2) + 1-deoxy-D-xylulose 5-phosphate(2-) | intracellular | 2.2.1.7 | OAN307_c45760 | -
MNXR1818_i: 1-Deoxy-D-xylulose-5-phosphate isomeroreductase | H(+) + NADPH + 1-deoxy-D-xylulose 5-phosphate(2-) <-> 2-C-methyl-D-erythritol 4-phosphate(2-) + NADP(+) | intracellular | 1.1.1.267 | OAN307_c23720 | -
MNXR3483_i: CTP: 2-C-Methyl-D-erythritol 4-phosphate cytidylyltransferase | H(+) + diphosphate(3-) + 4-CDP-2-C-methyl-D-erythritol(2-) <-> H(+) + 2-C-methyl-D-erythritol 4-phosphate(2-) + CTP(3-) | intracellular | 2.7.7.60 | OAN307_c25070 | -
MNXR57608_i: dimethyallyl diphosphate:NADP+ oxidoreductase | Dimethylallyl diphosphate + H2O + NADP(+) <-> H(+) + NADPH + 1-hydroxy-2-methyl-2-(E)-butenyl 4-diphosphate | intracellular | 1.17.1.2 | OAN307_c02900 | -
MNXR57061_i: (E)-4-hydroxy-3-methylbut-2-en-1-yl-diphosphate:oxidized ferredoxin oxidoreductase (hydrating) | H(+) + 2-C-methyl-D-erythritol 2,4-cyclic diphosphate(2-) + 2 reduced ferredoxin <-> 2 oxidized ferredoxin + H2O + 1-hydroxy-2-methyl-2-(E)-butenyl 4-diphosphate | intracellular | 1.17.7.1 | OAN307_c28780 | -
MNXR55241_i: R08210 | Dimethylallyl diphosphate + H2O + NAD(+) <-> H(+) + NADH(2-) + 1-hydroxy-2-methyl-2-(E)-butenyl 4-diphosphate | intracellular | 1.17.1.2 | OAN307_c02900 | -
MNXR57060_i: isopentenyl-diphosphate:NAD(P)+ oxidoreductase | H2O + NADP(+) + Isopentenyl diphosphate <-> H(+) + NADPH + 1-hydroxy-2-methyl-2-(E)-butenyl 4-diphosphate | intracellular | 1.17.1.2 | OAN307_c02900 | -
MNXR55660_i: isopentenyl-diphosphate:NAD+ oxidoreductase | H2O + NAD(+) + Isopentenyl diphosphate <-> H(+) + NADH(2-) + 1-hydroxy-2-methyl-2-(E)-butenyl 4-diphosphate | intracellular | 1.17.1.2 | OAN307_c02900 | -
MNXR1102_i: ATP:4-(Cytidine 5'-diphospho)-2-C-methyl-D-erythritol 2-phosphotransferase | H(+) + 4-CDP-2-C-methyl-D-erythritol 2-phosphate + ADP <-> 4-CDP-2-C-methyl-D-erythritol(2-) + ATP | intracellular | 2.7.1.148 | OAN307_c01660 | -
MNXR3474_i: 2-Phospho-4-(cytidine 5'-diphospho)-2-C-methyl-D-erythritol CMP-lyase (cyclizing) | 4-CDP-2-C-methyl-D-erythritol 2-phosphate <-> 2-C-methyl-D-erythritol 2,4-cyclic diphosphate(2-) + CMP | intracellular | 4.6.1.12 | OAN307_c25070 | -
MNXR55657_i: Isopentenyl-diphosphate delta3-delta2-isomerase | Dimethylallyl diphosphate <-> Isopentenyl diphosphate | intracellular | 5.3.3.2 | OAN307_c48350 | -
MNXR55238_i: GPPSYN-RXN | Dimethylallyl diphosphate + Isopentenyl diphosphate <-> Geranyl diphosphate + diphosphate(3-) | intracellular | 2.5.1.1, 2.5.1.10, 2.5.1.29 | OAN307_c45750 | -
MNXR55607_i: Geranyl-diphosphate:isopentenyl-diphosphate geranyltrans-transferase | Geranyl diphosphate + Isopentenyl diphosphate <-> diphosphate(3-) + Farnesyl diphosphate | intracellular | 2.5.1.1, 2.5.1.10, 2.5.1.29 | OAN307_c45750 | -
MNXR55990_i: (2E,6E)-farnesyl-diphosphate:isopentenyl-diphosphate cistransferase (adding 8 isopentenyl units) | Farnesyl diphosphate + 8 Isopentenyl diphosphate <-> 8 diphosphate(3-) + Undecaprenyl diphosphate | intracellular | 2.5.1.31 | OAN307_c23700 | -
MNXR55805_i: (2E,6E)-farnesyl-diphosphate:isopentenyl-diphosphate farnesyltranstransferase (adding 5 isopentenyl units) | Farnesyl diphosphate + 5 Isopentenyl diphosphate <-> 5 diphosphate(3-) + all-trans-Octaprenyl diphosphate | intracellular | 2.5.1.90 | OAN307_c01650 | -